Pathway: Anthocyanin biosynthesis - Capsella rubella (pink shepherd's-purse)
KEGG pathway crb00942
Organism: Capsella rubella (pink shepherd's-purse) (Eukaryotes > Plants > Eudicots > Mustard family)
Derived from the reference map by orthology, which does not show that the pathway is active here.
Class: Metabolism > Biosynthesis of other secondary metabolites

Reactions
- Pelargonidin 3-O-glucoside => Pelargonin. Pelargonidin 3-O-glucoside + UDP-glucose <=> Pelargonin + UDP (R07874, EC 2.4.1.298). Catalysed by anthocyanidin 3-O-glucoside 5-O-glucosyltransferase: 17880057.
- Pelargonidin 3-O-glucoside => Pelargonidin 3-O-beta-D-sambubioside. Pelargonidin 3-O-glucoside + UDP-D-xylose <=> Pelargonidin 3-O-beta-D-sambubioside + UDP (R10290, EC 2.4.2.51). Catalysed by anthocyanidin 3-O-glucoside 2'''-O-xylosyltransferase: 17876887.
- Cyanidin 3-O-(6-O-p-coumaroyl)glucoside => Cyanidin 3-O-(6-O-p-coumaroyl)glucoside-5-O-glucoside. Cyanidin 3-O-(6-O-p-coumaroyl)glucoside + UDP-glucose <=> Cyanidin 3-O-(6-O-p-coumaroyl)glucoside-5-O-glucoside + UDP (R06547, EC 2.4.1.298). Catalysed by anthocyanidin 3-O-glucoside 5-O-glucosyltransferase: 17880057.
- Cyanidin 3-O-glucoside => Cyanidin 3,5-O-diglucoside. Cyanidin 3-O-glucoside + UDP-glucose <=> Cyanidin 3,5-O-diglucoside + UDP (R06546, EC 2.4.1.298). Catalysed by anthocyanidin 3-O-glucoside 5-O-glucosyltransferase: 17880057.
- Cyanidin 3-O-glucoside => Cyanidin 3-O-beta-D-sambubioside. Cyanidin 3-O-glucoside + UDP-D-xylose <=> Cyanidin 3-O-beta-D-sambubioside + UDP (R10291, EC 2.4.2.51). Catalysed by anthocyanidin 3-O-glucoside 2'''-O-xylosyltransferase: 17876887.
- Delphinidin 3-O-glucoside => Delphinidin 3,5-diglucoside. Delphinidin 3-O-glucoside + UDP-glucose <=> Delphinidin 3,5-diglucoside + UDP (R07911, EC 2.4.1.298). Catalysed by anthocyanidin 3-O-glucoside 5-O-glucosyltransferase: 17880057.
- Delphinidin 3-O-glucoside => Delphinidin 3-O-beta-D-sambubioside. Delphinidin 3-O-glucoside + UDP-D-xylose <=> Delphinidin 3-O-beta-D-sambubioside + UDP (R10292, EC 2.4.2.51). Catalysed by anthocyanidin 3-O-glucoside 2'''-O-xylosyltransferase: 17876887.
